A KEGG organism pathway
Organism: Entamoeba histolytica (Eukaryotes > Protists > Amoebozoa > Entamoeba)
The steps and any description are KEGG's general ones. This genome's genes are matched to them by orthology.

Reactions:
Ammonia => L-Glutamine. ATP + L-Glutamate + Ammonia <=> ADP + Orthophosphate + L-Glutamine (R00253, EC 6.3.1.2). Catalysed by glutamine synthetase: 414.t00007 (EHI_095110).
L-Glutamate <=> Ammonia. L-Glutamate + NAD+ + H2O <=> 2-Oxoglutarate + Ammonia + NADH + H+ (R00243, EC 1.4.1.2). Catalysed by glutamate dehydrogenase: 377.t00001 (EHI_075150).
L-Glutamate <=> Ammonia. L-Glutamate + NADP+ + H2O <=> 2-Oxoglutarate + Ammonia + NADPH + H+ (R00248, EC 1.4.1.13). Catalysed by glutamate synthase (NADPH) small chain: 5.t00071 (EHI_110520).
L-Glutamine => L-Glutamate. 2 L-Glutamate + NADP+ <=> L-Glutamine + 2-Oxoglutarate + NADPH + H+ (R00114, EC 1.4.1.13). Catalysed by glutamate synthase (NADPH) small chain: 5.t00071.
CO2 => HCO3-. HCO3- + H+ <=> CO2 + H2O (R10092, EC 4.2.1.1). Catalysed by carbonic anhydrase: 9.t00062 (EHI_073380).

Compounds on the reference map, across all species:
Oxygen; CO2; Ammonia; L-Glutamate; Formate; L-Glutamine; Nitrite; Carbamoyl phosphate; Hydroxylamine; Nitrate; HCO3-; Formamide; Nitric oxide; Nitrogen; Nitrile; Nitrous oxide; Cyanate; Carbamate; Hydrazine; Nitroalkane

The pathway described above: Nitrogen metabolism - Entamoeba histolytica
KEGG pathway ehi00910
Class: Metabolism > Energy metabolism

The biological process of the nitrogen cycle is a complex interplay among different microorganisms catalyzing different reactions, where nitrogen is found in various oxidation states ranging from +5 in nitrate to -3 in ammonia. The core nitrogen cycle involves four reduction pathways and two oxidation pathways. Nitrogen fixation is the process of reducing atmospheric molecular nitrogen to ammonia, a biologically useful reduced form incorporated into amino acids and other vital compounds. The ability of fixing atmospheric nitrogen by the nitrogenase enzyme complex is present in restricted prokaryotes (diazotrophs). The other reduction pathways are assimilatory nitrate reduction and dissimilatory nitrate reduction both for conversion to ammonia, and denitrification. Denitrification is a respiration in which nitrate or nitrite is reduced as a terminal electron acceptor under low oxygen or anoxic conditions, producing gaseous nitrogen compounds (N2, NO and N2O) to the atmosphere. The two oxidation pathways are nitrification and anaerobic ammonium oxidation (anammox). Nitrification is the oxidation of ammonia (NH3) with oxygen into nitrite followed by the oxidation of nitrite into nitrate. The first step is performed by ammonia-oxidizing microorganisms (e.g., Nitrosomonas and Nitrosococcus) and the second step by nitrite-oxidizing microorganisms (e.g., Nitrobacter). Anammox is a biochemical process of oxidizing ammonium (NH4+) into dinitrogen gas (N2) using nitrite as an electron acceptor. It occurs in the anammoxosome, a membrane bound compartment inside the cytoplasm, of anammox bacteria (e.g., Planctomycetes).

Related pathways:
Arginine biosynthesis; Alanine, aspartate and glutamate metabolism; Cyanoamino acid metabolism; Glyoxylate and dicarboxylate metabolism
